Peptidoglycan biosynthesis in Agromyces luteolus

Class: Cell wall biogenesis. Proteins placed by automatic annotation (unreviewed entries).

Member: D-alanine--D-alanine ligase (EC 6.3.2.4). Genes: ddl (GLX25_15630, A0A7C9I1Q7)
  2 D-alanine + ATP = D-alanyl-D-alanine + ADP + phosphate + H(+) [RHEA:11224]
Member: UDP-N-acetylmuramate dehydrogenase (EC 1.3.1.98). Genes: murB (GLX25_09380, A0A7C9HHU3)
  UDP-N-acetyl-alpha-D-muramate + NADP(+) = UDP-N-acetyl-3-O-(1-carboxyvinyl)-alpha-D-glucosamine + NADPH + H(+) [RHEA:12248]
Member: glutamate racemase (EC 5.1.1.3). Genes: murI (GLX25_16620, A0A7C9HJM3)
  L-glutamate = D-glutamate [RHEA:12813]
Member: UDP-N-acetylmuramoyl-L-alanine--D-glutamate ligase (EC 6.3.2.9). Genes: murD (GLX25_06245, A0A7C9LX92)
  UDP-N-acetyl-alpha-D-muramoyl-L-alanine + D-glutamate + ATP = UDP-N-acetyl-alpha-D-muramoyl-L-alanyl-D-glutamate + ADP + phosphate + H(+) [RHEA:16429]
Member: UDP-N-acetylglucosamine 1-carboxyvinyltransferase (EC 2.5.1.7). Genes: murA (GLX25_15645, A0A7C9HJG7)
  phosphoenolpyruvate + UDP-N-acetyl-alpha-D-glucosamine = UDP-N-acetyl-3-O-(1-carboxyvinyl)-alpha-D-glucosamine + phosphate [RHEA:18681]
Member: UDP-N-acetylmuramate--L-alanine ligase (EC 6.3.2.8). Genes: murC (GLX25_06260, A0A7C9HY24)
  UDP-N-acetyl-alpha-D-muramate + L-alanine + ATP = UDP-N-acetyl-alpha-D-muramoyl-L-alanine + ADP + phosphate + H(+) [RHEA:23372]
Member: UDP-N-acetylmuramoyl-tripeptide--D-alanyl-D-alanine ligase (EC 6.3.2.10). Genes: murF (GLX25_06235, A0A7C9LG23)
  D-alanyl-D-alanine + UDP-N-acetyl-alpha-D-muramoyl-L-alanyl-gamma-D-glutamyl-meso-2,6-diaminopimelate + ATP = UDP-N-acetyl-alpha-D-muramoyl-L-alanyl-gamma-D-glutamyl-meso-2,6-diaminopimeloyl-D-alanyl-D-alanine + ADP + phosphate + H(+) [RHEA:28374]
Member: phospho-N-acetylmuramoyl-pentapeptide-transferase (EC 2.7.8.13). Genes: mraY (GLX25_06240, A0A7C9LSE7)
  UDP-N-acetyl-alpha-D-muramoyl-L-alanyl-gamma-D-glutamyl-meso-2,6-diaminopimeloyl-D-alanyl-D-alanine + di-trans,octa-cis-undecaprenyl phosphate = di-trans,octa-cis-undecaprenyl diphospho-N-acetyl-alpha-D-muramoyl-L-alanyl-D-glutamyl-meso-2,6-diaminopimeloyl-D-alanyl-D-alanine + UMP [RHEA:28386]
Member: undecaprenyldiphospho-muramoylpentapeptide beta-N-acetylglucosaminyltransferase (EC 2.4.1.227). Genes: murG (GLX25_06255, A0A7C9LVE1)
  di-trans,octa-cis-undecaprenyl diphospho-N-acetyl-alpha-D-muramoyl-L-alanyl-D-glutamyl-meso-2,6-diaminopimeloyl-D-alanyl-D-alanine + UDP-N-acetyl-alpha-D-glucosamine = di-trans,octa-cis-undecaprenyl diphospho-[N-acetyl-alpha-D-glucosaminyl-(1->4)]-N-acetyl-alpha-D-muramoyl-L-alanyl-D-glutamyl-meso-2,6-diaminopimeloyl-D-alanyl-D-alanine + UDP + H(+) [RHEA:31227]
Member: lipid II isoglutaminyl synthase (glutamine-hydrolyzing) (EC 6.3.5.13); glutaminase (EC 3.5.1.2). Genes: gatD (GLX25_00095, A0A7C9HHM9)
  beta-D-GlcNAc-(1->4)-Mur2Ac(oyl-L-Ala-gamma-D-Glu-L-Lys-D-Ala-D-Ala)-di-trans,octa-cis-undecaprenyl diphosphate + L-glutamine + ATP + H2O = beta-D-GlcNAc-(1->4)-Mur2Ac(oyl-L-Ala-D-isoglutaminyl-L-Lys-D-Ala-D-Ala)-di-trans,octa-cis-undecaprenyl diphosphate + L-glutamate + ADP + phosphate + H(+) [RHEA:57928]
  L-glutamine + H2O = L-glutamate + NH4(+) [RHEA:15889]
Member: lipid II isoglutaminyl synthase (glutamine-hydrolyzing) (EC 6.3.5.13). Genes: murT (GLX25_00100, A0A7C9HFK3)
  beta-D-GlcNAc-(1->4)-Mur2Ac(oyl-L-Ala-gamma-D-Glu-L-Lys-D-Ala-D-Ala)-di-trans,octa-cis-undecaprenyl diphosphate + L-glutamine + ATP + H2O = beta-D-GlcNAc-(1->4)-Mur2Ac(oyl-L-Ala-D-isoglutaminyl-L-Lys-D-Ala-D-Ala)-di-trans,octa-cis-undecaprenyl diphosphate + L-glutamate + ADP + phosphate + H(+) [RHEA:57928]
  beta-D-GlcNAc-(1->4)-Mur2Ac(oyl-L-Ala-gamma-D-O-P-Glu-L-Lys-D-Ala-D-Ala)-di-trans,octa-cis-undecaprenyl diphosphate + NH4(+) = beta-D-GlcNAc-(1->4)-Mur2Ac(oyl-L-Ala-D-isoglutaminyl-L-Lys-D-Ala-D-Ala)-di-trans,octa-cis-undecaprenyl diphosphate + phosphate + H(+) [RHEA:57932]
  beta-D-GlcNAc-(1->4)-Mur2Ac(oyl-L-Ala-gamma-D-Glu-L-Lys-D-Ala-D-Ala)-di-trans,octa-cis-undecaprenyl diphosphate + ATP = beta-D-GlcNAc-(1->4)-Mur2Ac(oyl-L-Ala-gamma-D-O-P-Glu-L-Lys-D-Ala-D-Ala)-di-trans,octa-cis-undecaprenyl diphosphate + ADP [RHEA:59488]
Other members. Genes: murE (GLX25_06230, A0A7C9LGS5)
